Acetyl-CoA biosynthesis in Roseicyclus persicicus

Class: Metabolic intermediate biosynthesis. Proteins placed by automatic annotation (unreviewed entries).

Sub-pathway: acetyl-CoA from acetate
Step 1 of 2: acetate kinase (EC 2.7.2.1). Genes: ackA (HCU73_09635, A0A7X6GYR2)
  acetate + ATP = acetyl phosphate + ADP [RHEA:11352]
